Galactose metabolism in Virgibacillus pantothenticus

Class: Carbohydrate metabolism. Proteins placed by automatic annotation (unreviewed entries).

Member: galactokinase (EC 2.7.1.6). Genes: galK (AFK71_08225, A0A0L0QSP7)
  alpha-D-galactose + ATP = alpha-D-galactose 1-phosphate + ADP + H(+) [RHEA:13553]
Member: UDP-glucose--hexose-1-phosphate uridylyltransferase (EC 2.7.7.12). Genes: galT (AFK71_14100, A0A0L0QMY7), galT (AFK71_08220, A0A0L0QU47)
  alpha-D-galactose 1-phosphate + UDP-alpha-D-glucose = alpha-D-glucose 1-phosphate + UDP-alpha-D-galactose [RHEA:13989]
Member: UDP-glucose 4-epimerase (EC 5.1.3.2). Genes: AFK71_14060 (A0A0L0QMY3)
  UDP-alpha-D-glucose = UDP-alpha-D-galactose [RHEA:22168]
